Starch and sucrose metabolism in Aeromonas veronii AVNIH1
Subsystem of AGORA2 Aeromonas veronii AVNIH1, a genome-scale metabolic model of Aeromonas veronii AVNIH1, version 2.01. It holds 15 reactions and 11 genes.

1. Amylomaltase (maltotriose) (AMALT1), EC 2.4.1.25
   Maltose + maltotriose -> D-glucose + Maltotetraose  (cytosol)
   Genes: Aeromonas_veronii_AVNIH1__.RAST.CDS.3306

2. beta-glucosidase (methyl-alpha-D-glucoside) (MADGBG), EC 3.2.1.21
   H2O + alpha-Methyl-D-glucoside <-> D-glucose + methanol  (cytosol)
   Genes: Aeromonas_veronii_AVNIH1__.RAST.CDS.86

3. beta-glucosidase (MBDGBG), EC 3.2.1.21
   H2O + beta-Methylglucoside <-> D-glucose + methanol  (cytosol)
   Genes: Aeromonas_veronii_AVNIH1__.RAST.CDS.86

4. Amylomaltase (maltotetraose) (AMALT2), EC 2.4.1.25
   Maltose + Maltotetraose -> D-glucose + maltopentaose  (cytosol)
   Genes: Aeromonas_veronii_AVNIH1__.RAST.CDS.3306

5. Amylomaltase (maltopentaose) (AMALT3), EC 2.4.1.25
   Maltose + maltopentaose -> D-glucose + Maltohexaose  (cytosol)
   Genes: Aeromonas_veronii_AVNIH1__.RAST.CDS.3306

6. Amylomaltase (maltohexaose) (AMALT4), EC 2.4.1.25
   Maltose + Maltohexaose -> D-glucose + maltoheptaose  (cytosol)
   Genes: Aeromonas_veronii_AVNIH1__.RAST.CDS.3306

7. 1,4-beta-D-Glucan glucohydrolase (BGLA), EC 3.2.1.21
   cellobiose + H2O -> 2 D-glucose  (cytosol)
   Genes: Aeromonas_veronii_AVNIH1__.RAST.CDS.86

8. beta-fructofuranosidase (FFSD), EC 3.2.1.26
   H2O + Sucrose 6-phosphate -> D-Fructose + D-Glucose 6-phosphate  (cytosol)

9. glycogen synthase (ADPGlc) (GLCS1), EC 2.4.1.21
   ADP alpha-D-glucoside(2-) -> ADP + Glycogen + H+  (cytosol)
   Genes: Aeromonas_veronii_AVNIH1__.RAST.CDS.2117

10. glycogen phosphorylase (GLCP)
   Glycogen + phosphate -> D-Glucose 1-phosphate  (cytosol)
   Genes: Aeromonas_veronii_AVNIH1__.RAST.CDS.95

11. Alpha-Glucosidase (MALT), EC 3.2.1.20
   H2O + Maltose -> 2 D-glucose  (cytosol)
   Genes: Aeromonas_veronii_AVNIH1__.RAST.CDS.2727

12. maltose-6-phosphate hydrolase (MALT6PH), EC 3.2.1.122
   H2O + Maltose 6-phosphate -> D-Glucose 6-phosphate + D-glucose  (cytosol)
   Genes: Aeromonas_veronii_AVNIH1__.RAST.CDS.2503

13. maltose O-acetyltransferase (MALTATr), EC 2.3.1.79
   Acetyl-CoA + Maltose <-> Acetyl-maltose + CoA  (cytosol)
   Genes: Aeromonas_veronii_AVNIH1__.RAST.CDS.1762 or Aeromonas_veronii_AVNIH1__.RAST.CDS.2099

14. trehalose-6-phosphate hydrolase (TRE6PH), EC 3.2.1.93
   H2O + alpha,alpha-Trehalose 6-phosphate -> D-Glucose 6-phosphate + D-glucose  (cytosol)
   Genes: Aeromonas_veronii_AVNIH1__.RAST.CDS.2131 or Aeromonas_veronii_AVNIH1__.RAST.CDS.3671

15. UDPglucose Pyrophosphohydrolase (UDPGP), EC 3.6.1.45, 3.6.1.8, 3.6.1.9
   H2O + UDPglucose -> D-Glucose 1-phosphate + 2 H+ + UMP  (cytosol)
   Genes: Aeromonas_veronii_AVNIH1__.RAST.CDS.1717